EMBL GEMs Clostridium magnum DSM 2767: Methionine Metabolism
Organism: Clostridium magnum DSM 2767
17 reactions and 15 genes.
The model file names no subsystems; reactions are grouped by the subsystem or pathway that their identifiers have in BiGG, VMH, KEGG or MetaCyc, so a group may be only a fragment of its pathway.

reaction | equation | compartment | EC | gene rule | PMID
HSERTA: Homoserine O trans acetylase | Acetyl-CoA + L-Homoserine <=> CoA + O Acetyl L homoserine | cytosol | 2.3.1.31 | WP_066623464.1 or WP_066628069.1 | -
AHSERL2: O acetylhomoserine  thiol  lyase | Hydrogen sulfide + O Acetyl L homoserine => Acetate + H+ + L-Homocysteine | cytosol | 2.5.1.49 | WP_066620642.1 or WP_066628069.1 | -
METS: Methionine synthase | 5-Methyltetrahydrofolate + L-Homocysteine => H+ + L-Methionine + 5,6,7,8-Tetrahydrofolate | cytosol | 2.1.1.13 | WP_066628073.1 or WP_066629174.1 | -
METAT: Methionine adenosyltransferase | ATP + H2O + L-Methionine => S-Adenosyl-L-methionine + Phosphate + Diphosphate | cytosol | 2.5.1.6 | WP_066622615.1 or WP_066627509.1 | -
CYTOM: Cytosine 5 methyltransferase | S-Adenosyl-L-methionine + Cytosine <=> S-Adenosyl-L-homocysteine + H+ + 5-Methylcytosine | cytosol | 2.1.1.37 | WP_082832145.1 | -
AHCYSNS: S-adenosylhomocysteine nucleosidase | S-Adenosyl-L-homocysteine + H2O => Adenine + S-Ribosyl-L-homocysteine | cytosol | 3.2.2.9 | WP_066619329.1 | -
RHCCE: S-ribosylhomocysteine cleavage enzyme | S-Ribosyl-L-homocysteine => 4,5-dihydroxy-2,3-pentanedione + L-Homocysteine | cytosol | 4.4.1.21 | WP_066623779.1 | -
DHPTDCs: 4,5-dihydroxy-2,3-pentanedione cyclization (spontaneous) | 4,5-dihydroxy-2,3-pentanedione => H2O + 4-hydroxy-5-methyl-3(2H)-furanone | cytosol | - | none (spontaneous) | -
METGL: Methionine g lyase | H2O + L-Methionine => 2-Oxobutanoate + Ammonium + Methanethiol | cytosol | 4.4.1.11 | WP_066622495.1 | -
METOX1s: Methionine oxidation (spontaneous) | Hydrogen peroxide + L-Methionine => H2O + L-Methionine Sulfoxide | cytosol | - | none (spontaneous) | -
METSOXR1: L-methionine-S-oxide reductase | L-Methionine Sulfoxide + Reduced thioredoxin => H2O + L-Methionine + Oxidized thioredoxin | cytosol | 1.8.4.14 | WP_066621769.1 or WP_066630309.1 or (WP_066621769.1 and WP_066622354.1) | -
METOX2s: Methionine oxidation 2 (spontaneous) | Hydrogen peroxide + L-Methionine => H2O + L-methionine-R-sulfoxide | cytosol | - | none (spontaneous) | -
METSOXR2: L-methionine-R-sulfoxide reductase | L-methionine-R-sulfoxide + Reduced thioredoxin => H2O + L-Methionine + Oxidized thioredoxin | cytosol | 1.8.4.14 | WP_066630309.1 | -
HSST: Homoserine O-succinyltransferase | L-Homoserine + Succinyl-CoA => CoA + O-Succinyl-L-homoserine | cytosol | 2.3.1.46 | WP_066624363.1 | -
SHSL1: O-succinylhomoserine lyase (L-cysteine) | L-Cysteine + O-Succinyl-L-homoserine => L-Cystathionine + H+ + Succinate | cytosol | 2.5.1.48 | WP_066628069.1 | -
CYSTL: Cystathionine b-lyase | L-Cystathionine + H2O => L-Homocysteine + Ammonium + Pyruvate | cytosol | 4.4.1.8 | - | -
SHSL2r: O-succinylhomoserine lyase (H2S) | Hydrogen sulfide + O-Succinyl-L-homoserine => H+ + L-Homocysteine + Succinate | cytosol | 2.5.1.48 | WP_066628069.1 | -